L-phenylalanine biosynthesis in Hordeum vulgare subsp. vulgare

Class: Amino-acid biosynthesis. Proteins placed by automatic annotation (unreviewed entries).

Sub-pathway: L-phenylalanine from L-arogenate
Step 1 of 1: arogenate dehydratase (EC 4.2.1.91). Genes: F2DQV2, F2DWJ2, LOC123452068 (A0A8I6XT32)
  L-arogenate + H(+) = L-phenylalanine + CO2 + H2O [RHEA:12536]

Sub-pathway: phenylpyruvate from prephenate
Step 1 of 1: prephenate dehydratase (EC 4.2.1.51); arogenate dehydratase (EC 4.2.1.91). Genes: F2D0W9, F2DI48, LOC123424583 (A0A8I6X1L7), LOC123448945 (A0A8I6YHI9)
  prephenate + H(+) = 3-phenylpyruvate + CO2 + H2O [RHEA:21648]
  L-arogenate + H(+) = L-phenylalanine + CO2 + H2O [RHEA:12536]

Not placed at a step:
Other members. Genes: F2E6E5, LOC123430245 (A0A8I6X9S8), LOC123426634 (A0A8I7B328)
